Photosynthesis > photophosphorylation > ATP synthase complex > membrane CF0 subcomplex
Solanum lycopersicum, MapMan bin assignment (MapMan store resource 539)

Identifier: 1.1.9.1
Parent bin: Photosynthesis > photophosphorylation > ATP synthase complex
Child terms with annotated genes: Photosynthesis > photophosphorylation > ATP synthase complex > membrane CF0 subcomplex > subunit a (2); Photosynthesis > photophosphorylation > ATP synthase complex > membrane CF0 subcomplex > subunit b (6); Photosynthesis > photophosphorylation > ATP synthase complex > membrane CF0 subcomplex > subunit b_ (2); Photosynthesis > photophosphorylation > ATP synthase complex > membrane CF0 subcomplex > subunit c (4)

Photosynthesis > photophosphorylation > ATP synthase complex > membrane CF0 subcomplex > subunit a (2):
atpI, Solyc00g500335

Photosynthesis > photophosphorylation > ATP synthase complex > membrane CF0 subcomplex > subunit b (6):
atpF Solyc00g500322 Solyc00g500333 Solyc02g012020 Solyc07g021380 Solyc10g044535

Photosynthesis > photophosphorylation > ATP synthase complex > membrane CF0 subcomplex > subunit b_ (2):
- LOC101263124 (ATP synthase subunit b', chloroplastic)
- LOC109120519 (ATP synthase subunit b', chloroplastic)

Photosynthesis > photophosphorylation > ATP synthase complex > membrane CF0 subcomplex > subunit c (4):
Solyc10g044550, Solyc08g028860, atpH, Solyc09g059660
